Organism: Manihot esculenta
Source: MapMan bin assignment (MapMan store resource 540)

Genes assigned to this bin (2):
- LOC110606108 (DEAD-box ATP-dependent RNA helicase 42)
- LOC110619274 (DEAD-box ATP-dependent RNA helicase 42)

MapMan bin: RNA processing > pre-RNA splicing > spliceosome assembly and disassembly > RNA helicase activities > RNA helicase (Prp5)
Identifier: 16.1.5.1.2
Parent bin: RNA processing > pre-RNA splicing > spliceosome assembly and disassembly > RNA helicase activities
